Lipid metabolism > lipid degradation > fatty acid degradation > auxiliary degradation activities > acyl-CoA thioesterase
Tripterygium wilfordii, MapMan bin assignment (PLAZA 5.0)

Identifier: 5.7.3.5.4
Parent bin: Lipid metabolism > lipid degradation > fatty acid degradation > auxiliary degradation activities

Genes assigned to this bin (1):
- TWI75G1742
